Organism: Luteimonas cucumeris. Proteins placed by automatic annotation (unreviewed entries).

Sub-pathway: UDP-N-acetyl-alpha-D-glucosamine from N-acetyl-alpha-D-glucosamine 1-phosphate
Step 1 of 1: UDP-N-acetylglucosamine diphosphorylase (EC 2.7.7.23); glucosamine-1-phosphate N-acetyltransferase (EC 2.3.1.157). Genes: glmU (IP90_00302, A0A562LEF3)
  N-acetyl-alpha-D-glucosamine 1-phosphate + UTP + H(+) = UDP-N-acetyl-alpha-D-glucosamine + diphosphate [RHEA:13509]
  alpha-D-glucosamine 1-phosphate + acetyl-CoA = N-acetyl-alpha-D-glucosamine 1-phosphate + CoA + H(+) [RHEA:13725]

Pathway: UDP-N-acetyl-alpha-D-glucosamine biosynthesis (nucleotide-sugar biosynthesis) in Luteimonas cucumeris.
